Organism: Ruthenibacterium lactatiformans, genome GCF_900683755.1 (Clostridia); 10 of 16 orthologous groups of one pathway present.

- RsmA, 16S rRNA A1518 and A1519 N6-dimethyltransferase RsmA/KsgA/DIM1 (COG0030; EC 2.1.1.182): E4L75_RS05065 (WP_123158935.1, 275 aa), E4L75_RS06615 (WP_134107840.1, 285 aa)
- RsmB, 16S rRNA C967 or C1407 C5-methylase, RsmB/RsmF family (COG0144; EC 2.1.1.176): E4L75_RS06380 (WP_243126100.1, 481 aa), E4L75_RS09690 (WP_134108332.1, 435 aa)
- RsmD, 16S rRNA G966 N2-methylase RsmD (COG0742; EC 2.1.1.171): E4L75_RS14995 (WP_050004960.1, 182 aa)
- RsmE, 16S rRNA U1498 N3-methylase RsmE (COG1385; EC 2.1.1.193): E4L75_RS02530 (WP_117460992.1, 239 aa)
- RsmG, 16S rRNA G527 N7-methylase RsmG (COG0357; EC 2.1.1.170): E4L75_RS00080 (WP_134106666.1, 233 aa)
- RmsH, 16S rRNA C1402 N4-methylase RsmH (COG0275; EC 2.1.1.199): E4L75_RS07650 (WP_009324334.1, 307 aa), E4L75_RS19775 (WP_172616023.1, 325 aa)
- RsmI, 16S rRNA C1402 (ribose-2'-O) methylase RsmI (COG0313; EC 2.1.1.198): E4L75_RS00620 (WP_134106753.1, 275 aa)
- RimM, 16S rRNA maturation factor RimM (COG0806): E4L75_RS15015 (WP_009324589.1, 177 aa)
- RsuA, 16S rRNA U516 or 23S rRNA U2605 pseudouridylate synthase RsuA (COG1187; EC 5.4.99.19): E4L75_RS06585 (WP_009322503.1, 234 aa), E4L75_RS09635 (WP_134108322.1, 287 aa)
- YbeY, 16S rRNA maturation RNase YbeY (COG0319): E4L75_RS12960 (WP_009325987.1, 165 aa)
Not found in this genome: RsmC (COG2813), IMP4 (COG2136), Nop10 (COG2260), Tsr3 (COG2042), GAR1 (COG3277), RlmE (COG0293)

Pathway or system: 16S rRNA modification.
